Adenosylcobalamin biosynthesis in Saccharothrix carnea

Class: Cofactor biosynthesis. Proteins placed by automatic annotation (unreviewed entries).

Sub-pathway: cob(II)yrinate a,c-diamide from precorrin-2 (aerobic route)
Step 9 of 10: hydrogenobyrinic acid a,c-diamide synthase (glutamine-hydrolyzing) (EC 6.3.5.9). Genes: cobB (B0I31_101350, A0A2P8II40)
  hydrogenobyrinate + 2 L-glutamine + 2 ATP + 2 H2O = hydrogenobyrinate a,c-diamide + 2 L-glutamate + 2 ADP + 2 phosphate + 2 H(+) [RHEA:12544]

Sub-pathway: cob(II)yrinate a,c-diamide from sirohydrochlorin (anaerobic route)
Step 6 of 10: cobalt-precorrin-5B (C(1))-methyltransferase (EC 2.1.1.195). Genes: cbiD (B0I31_108239, A0A2P8I5R5)
  Co-precorrin-5B + S-adenosyl-L-methionine = Co-precorrin-6A + S-adenosyl-L-homocysteine [RHEA:26285]

Sub-pathway: adenosylcobalamin from cob(II)yrinate a,c-diamide
Step 2 of 7: corrinoid adenosyltransferase (EC 2.5.1.17). Genes: B0I31_101654 (A0A2P8IIZ8)
  2 cob(II)yrinate a,c diamide + reduced [electron-transfer flavoprotein] + 2 ATP = 2 adenosylcob(III)yrinate a,c-diamide + 2 triphosphate + oxidized [electron-transfer flavoprotein] + 3 H(+) [RHEA:11528]
  2 cob(II)alamin + reduced [electron-transfer flavoprotein] + 2 ATP = 2 adenosylcob(III)alamin + 2 triphosphate + oxidized [electron-transfer flavoprotein] + 3 H(+) [RHEA:28671]
Step 5 of 7: adenosylcobinamide-phosphate guanylyltransferase (EC 2.7.7.62); adenosylcobinamide kinase (EC 2.7.1.156). Genes: B0I31_103217 (A0A2P8IDC0)
  adenosylcob(III)inamide phosphate + GTP + H(+) = adenosylcob(III)inamide-GDP + diphosphate [RHEA:22712]
  adenosylcob(III)inamide + GTP = adenosylcob(III)inamide phosphate + GDP + H(+) [RHEA:15765]
  adenosylcob(III)inamide + ATP = adenosylcob(III)inamide phosphate + ADP + H(+) [RHEA:15769]
Step 7 of 7: adenosylcobinamide-GDP ribazoletransferase (EC 2.7.8.26). Genes: cobS (B0I31_103219, A0A2P8IDF1)
  alpha-ribazole 5'-phosphate + adenosylcob(III)inamide-GDP = adenosylcob(III)alamin 5'-phosphate + GMP + H(+) [RHEA:23560]
  alpha-ribazole + adenosylcob(III)inamide-GDP = adenosylcob(III)alamin + GMP + H(+) [RHEA:16049]

Not placed at a step:
Other members. Genes: B0I31_108240 (A0A2P8I5P2), B0I31_108238 (A0A2P8I5P9), B0I31_108242 (A0A2P8I5Q2), B0I31_108237 (A0A2P8I5Q3), B0I31_108241 (A0A2P8I5R4), cobD (B0I31_107503, A0A2P8I7I9), B0I31_101349 (A0A2P8II35), cobQ (B0I31_101378, A0A2P8II70)
